Organism: Caldanaerobacter subterraneus sub tengcongensis MB4, genome GCF_000007085.1 (Clostridia); 21 of 21 orthologous groups of one pathway present.

- RpsA, Ribosomal protein S1 (COG0539): TTE_RS06455 (WP_041587157.1, 365 aa), TTE_RS09780 (WP_011026154.1, 257 aa)
- RpsB, Ribosomal protein S2 (COG0052): TTE_RS06730 (WP_011025687.1, 235 aa)
- RpsC, Ribosomal protein S3 (COG0092): TTE_RS10915 (WP_011026332.1, 221 aa)
- RpsD, Ribosomal protein S4 or related protein (COG0522): TTE_RS10810 (WP_011026311.1, 206 aa)
- RpsE, Ribosomal protein S5 (COG0098): TTE_RS10860 (WP_011026321.1, 167 aa)
- RpsF, Ribosomal protein S6 (COG0360): TTE_RS13170 (WP_011026750.1, 95 aa)
- RpsG, Ribosomal protein S7 (COG0049): TTE_RS10965 (WP_011026342.1, 156 aa)
- RpsH, Ribosomal protein S8 (COG0096): TTE_RS10875 (WP_011026324.1, 132 aa)
- RpsI, Ribosomal protein S9 (COG0103): TTE_RS10770 (WP_011026303.1, 130 aa)
- RpsJ, Ribosomal protein S10 (COG0051): TTE_RS10950 (WP_011026339.1, 102 aa)
- RpsK, Ribosomal protein S11 (COG0100): TTE_RS10815 (WP_011026312.1, 130 aa)
- RpsL, Ribosomal protein S12 (COG0048): TTE_RS10970 (WP_011026343.1, 124 aa)
- RpsM, Ribosomal protein S13 (COG0099): TTE_RS10820 (WP_011026313.1, 122 aa)
- RpsN, Ribosomal protein S14 (COG0199): TTE_RS10880 (WP_011026325.1, 61 aa)
- RpsO, Ribosomal protein S15P/S13E (COG0184): TTE_RS06630 (WP_011025676.1, 88 aa)
- RpsP, Ribosomal protein S16 (COG0228): TTE_RS06985 (WP_011025728.1, 82 aa)
- RpsQ, Ribosomal protein S17 (COG0186): TTE_RS10900 (WP_011026329.1, 84 aa)
- RpsR, Ribosomal protein S18 (COG0238): TTE_RS13160 (WP_011026748.1, 89 aa)
- RpsS, Ribosomal protein S19 (COG0185): TTE_RS10925 (WP_011026334.1, 93 aa)
- RpsT, Ribosomal protein S20 (COG0268): TTE_RS04540 (WP_011025319.1, 93 aa)
- RpsU, Ribosomal protein S21 (COG0828): TTE_RS04645 (WP_011025339.1, 61 aa)

Pathway or system: Ribosome 30S subunit.
